AMP biosynthesis via de novo pathway in Orbilia oligospora ATCC 24927

Class: Purine metabolism. Proteins placed by automatic annotation (unreviewed entries).

Sub-pathway: AMP from IMP
Step 1 of 2: adenylosuccinate synthase (EC 6.3.4.4). Genes: AOL_s00079g65 (G1XCN0)
  IMP + L-aspartate + GTP = N(6)-(1,2-dicarboxyethyl)-AMP + GDP + phosphate + 2 H(+) [RHEA:15753]
Step 2 of 2: adenylosuccinate lyase (EC 4.3.2.2). Genes: AOL_s00043g677 (G1X4Q3)
  N(6)-(1,2-dicarboxyethyl)-AMP = fumarate + AMP [RHEA:16853]
  (2S)-2-[5-amino-1-(5-phospho-beta-D-ribosyl)imidazole-4-carboxamido]succinate = 5-amino-1-(5-phospho-beta-D-ribosyl)imidazole-4-carboxamide + fumarate [RHEA:23920]
